Malonyl-CoA biosynthesis in Staphylococcus saprophyticus subsp. saprophyticus ATCC 15305 = NCTC 7292

Class: Lipid metabolism. Proteins placed by automatic annotation (unreviewed entries).

Sub-pathway: malonyl-CoA from acetyl-CoA
Step 1 of 1: biotin carboxylase (EC 6.3.4.14). Genes: SSP1228 (Q49XX1)
  N(6)-biotinyl-L-lysyl-[protein] + hydrogencarbonate + ATP = N(6)-carboxybiotinyl-L-lysyl-[protein] + ADP + phosphate + H(+) [RHEA:13501]
